One subsystem of AGORA2 Selenomonas bovis DSM 23594, a genome-scale metabolic model of Selenomonas bovis DSM 23594, version 2.01: 207 reactions.

1. meso-2,6-Diaminoheptanedioate diffusion extracellular to periplasm
   meso-2,6-Diaminoheptanedioate [extracellular space] <-> meso-2,6-Diaminoheptanedioate [periplasm]

2. M-diaminopimelic acid ABC transport, periplasmatic
   meso-2,6-Diaminoheptanedioate [periplasm] + ATP [cytosol] + H2O [cytosol] -> meso-2,6-Diaminoheptanedioate [cytosol] + ADP [cytosol] + H+ [cytosol] + phosphate [cytosol]

3. N-acetyl-D-glucosamine diffusion extracellular to periplasm
   N-acetyl-D-glucosamine [extracellular space] <-> N-acetyl-D-glucosamine [periplasm]

4. N-Acetyl-D-glucosamine transport via PEP:Pyr PTS, periplasmatic
   N-acetyl-D-glucosamine [periplasm] + Phosphoenolpyruvate [cytosol] -> N-acetyl-D-glucosamine 6-phosphate(2-) [cytosol] + Pyruvate [cytosol]

5. acetate diffusion extracellular to periplasm
   Acetate [extracellular space] <-> Acetate [periplasm]

6. acetate transporter, periplasmatic
   Acetate [periplasm] <-> Acetate [cytosol]

7. L-alanine diffusion extracellular to periplasm
   L-alanine [extracellular space] <-> L-alanine [periplasm]

8. Alanine-Sodium symporter, periplasmatic
   L-alanine [periplasm] + Sodium [periplasm] <-> L-alanine [cytosol] + Sodium [cytosol]

9. L-arabinose diffusion extracellular to periplasm
   L-arabinose [extracellular space] <-> L-arabinose [periplasm]

10. L-arabinose transport via ABC system, periplasmatic, EC 3.6.3.17
   L-arabinose [periplasm] + ATP [cytosol] + H2O [cytosol] -> ADP [cytosol] + L-arabinose [cytosol] + H+ [cytosol] + phosphate [cytosol]

11. Arbutin diffusion extracellular to periplasm
   Arbutin [extracellular space] <-> Arbutin [periplasm]

12. arbutin transport via PEP:Pyr PTS, periplasmatic
   Arbutin [periplasm] + Phosphoenolpyruvate [cytosol] -> Arbutin 6-phosphate [cytosol] + Pyruvate [cytosol]

13. L-asparagine diffusion extracellular to periplasm
   L-asparagine [extracellular space] <-> L-asparagine [periplasm]

14. L-asparagine reversible transport via proton symport, periplasmatic
   L-asparagine [periplasm] + H+ [periplasm] <-> L-asparagine [cytosol] + H+ [cytosol]

15. (R)-3-hydroxybutyrate diffusion extracellular to periplasm
   (R)-3-hydroxybutyrate [extracellular space] <-> (R)-3-hydroxybutyrate [periplasm]

16. Transport of (R)-3-hydroxybutanoate [extraorganism-cytosol](passive), periplasmatic
   (R)-3-hydroxybutyrate [periplasm] <-> (R)-3-hydroxybutyrate [cytosol]

17. Biotin diffusion extracellular to periplasm
   Biotin [extracellular space] <-> Biotin [periplasm]

18. Biotin transport via ABC system, periplasmatic
   ATP [cytosol] + Biotin [periplasm] + H2O [cytosol] -> ADP [cytosol] + Biotin [cytosol] + H+ [cytosol] + phosphate [cytosol]

19. butanesulfonate diffusion extracellular to periplasm
   butanesulfonate [extracellular space] <-> butanesulfonate [periplasm]

20. butanesulfonate transport via ABC system, periplasmatic
   ATP [cytosol] + butanesulfonate [periplasm] + H2O [cytosol] -> ADP [cytosol] + butanesulfonate [cytosol] + H+ [cytosol] + phosphate [cytosol]

21. calcium(2+) diffusion extracellular to periplasm, EC 3.6.3.8
   calcium(2+) [extracellular space] <-> calcium(2+) [periplasm]

22. Calcium transport via proton antiport, irreversible, periplasmatic
   calcium(2+) [periplasm] + H+ [cytosol] -> calcium(2+) [cytosol] + H+ [periplasm]

23. cadmium transport out via ABC system, periplasmatic
   ATP [cytosol] + Cadmium [cytosol] + H2O [cytosol] -> ADP [cytosol] + Cadmium [periplasm] + H+ [cytosol] + phosphate [cytosol]

24. cadmium transport out via antiport, reversible, periplasmatic
   Cadmium [cytosol] + H+ [periplasm] + potassium [periplasm] <-> Cadmium [periplasm] + H+ [cytosol] + potassium [cytosol]

25. Cadmium diffusion extracellular to periplasm
   Cadmium [extracellular space] <-> Cadmium [periplasm]

26. potassium transport via uniport reversible (facilitated diffusion), periplasmatic
   potassium [periplasm] <-> potassium [cytosol]

27. potassium proton antiporter irreversible, periplasmatic
   H+ [periplasm] + potassium [cytosol] -> H+ [cytosol] + potassium [periplasm]

28. potassium diffusion extracellular to periplasm
   potassium [extracellular space] <-> potassium [periplasm]

29. ZN2t4, periplasmatic
   H+ [periplasm] + potassium [periplasm] + Zinc [cytosol] <-> H+ [cytosol] + potassium [cytosol] + Zinc [periplasm]

30. Zinc diffusion extracellular to periplasm
   Zinc [extracellular space] <-> Zinc [periplasm]

31. zinc transport via ABC system, periplasmatic, EC 3.6.3.5
   ATP [cytosol] + H2O [cytosol] + Zinc [periplasm] -> ADP [cytosol] + H+ [cytosol] + phosphate [cytosol] + Zinc [cytosol]

32. cellobiose diffusion extracellular to periplasm
   cellobiose [extracellular space] <-> cellobiose [periplasm]

33. cellobiose transport via PEPPyr PTS, periplasmatic
   cellobiose [periplasm] + Phosphoenolpyruvate [cytosol] -> 6-Phospho-beta-D-glucosyl-(1,4)-D-glucose [cytosol] + Pyruvate [cytosol]

34. L-cysteinylglycine diffusion extracellular to periplasm
   L-cysteinylglycine [extracellular space] <-> L-cysteinylglycine [periplasm]

35. L-cysteinylglycine transport via ABC system, periplasmatic
   ATP [cytosol] + L-cysteinylglycine [periplasm] + H2O [cytosol] -> ADP [cytosol] + L-cysteinylglycine [cytosol] + H+ [cytosol] + phosphate [cytosol]

36. Chloride diffusion extracellular to periplasm
   Chloride [extracellular space] <-> Chloride [periplasm]

37. Major Facilitator(MFS) TCDB:2.A.1.14.6, periplasmatic
   Chloride [periplasm] <-> Chloride [cytosol]

38. carbon dioxide diffusion extracellular to periplasm
   CO2 [extracellular space] <-> CO2 [periplasm]

39. CO2 Transporter via Diffusion, periplasmatic
   CO2 [periplasm] <-> CO2 [cytosol]

40. Co2+ diffusion extracellular to periplasm
   Co2+ [extracellular space] <-> Co2+ [periplasm]

41. cobalt transport in/out via permease (no H+), periplasmatic
   Co2+ [cytosol] <-> Co2+ [periplasm]

42. chromate transport out via proton antiport, periplasmatic
   chromate [cytosol] + H+ [periplasm] <-> chromate [periplasm] + H+ [cytosol]

43. chromate diffusion extracellular to periplasm
   chromate [extracellular space] <-> chromate [periplasm]

44. Cu2+ diffusion extracellular to periplasm
   Cu2+ [extracellular space] <-> Cu2+ [periplasm]

45. Copper transport via ABC system, periplasmatic
   ATP [cytosol] + Cu2+ [periplasm] + H2O [cytosol] -> ADP [cytosol] + Cu2+ [cytosol] + H+ [cytosol] + phosphate [cytosol]

46. Copper export via ATPase, periplasmatic
   ATP [cytosol] + Cu2+ [cytosol] + H2O [cytosol] -> ADP [cytosol] + Cu2+ [periplasm] + H+ [cytosol] + phosphate [cytosol]

47. Dextrin diffusion extracellular to periplasm
   Dextrin [extracellular space] <-> Dextrin [periplasm]

48. Dextrin uptake via ABC transporter, periplasmatic
   ATP [cytosol] + Dextrin [periplasm] + H2O [cytosol] -> ADP [cytosol] + Dextrin [cytosol] + H+ [cytosol] + phosphate [cytosol]

49. Gemcitabine diffusion extracellular to periplasm
   Gemcitabine [extracellular space] <-> Gemcitabine [periplasm]

50. Gemcitabine (2,2-difluorodeoxycytidine) Purine nucleoside ABC transporter, periplasmatic
   ATP [cytosol] + Gemcitabine [periplasm] + H2O [cytosol] -> ADP [cytosol] + Gemcitabine [cytosol] + H+ [cytosol] + phosphate [cytosol]

51. 2,2-Difluorodeoxyuridine export, periplasmatic
   2,2-Difluorodeoxyuridine [cytosol] -> 2,2-Difluorodeoxyuridine [periplasm]

52. 2,2-Difluorodeoxyuridine diffusion extracellular to periplasm
   2,2-Difluorodeoxyuridine [extracellular space] <-> 2,2-Difluorodeoxyuridine [periplasm]

53. 2-deoxy-D-ribose diffusion extracellular to periplasm
   2-deoxy-D-ribose [extracellular space] <-> 2-deoxy-D-ribose [periplasm]

54. Deoxyribose transport via ABC system, periplasmatic
   ATP [cytosol] + 2-deoxy-D-ribose [periplasm] + H2O [cytosol] -> ADP [cytosol] + 2-deoxy-D-ribose [cytosol] + H+ [cytosol] + phosphate [cytosol]

55. ethanesulfonate diffusion extracellular to periplasm
   ethanesulfonate [extracellular space] <-> ethanesulfonate [periplasm]

56. ethanesulfonate transport via ABC system, periplasmatic
   ATP [cytosol] + ethanesulfonate [periplasm] + H2O [cytosol] -> ADP [cytosol] + ethanesulfonate [cytosol] + H+ [cytosol] + phosphate [cytosol]

57. Fe2+ diffusion extracellular to periplasm
   Fe2+ [extracellular space] <-> Fe2+ [periplasm]

58. iron (II) transport via ABC system, periplasmatic
   ATP [cytosol] + Fe2+ [periplasm] + H2O [cytosol] -> ADP [cytosol] + Fe2+ [cytosol] + H+ [cytosol] + phosphate [cytosol]

59. Fe3+ diffusion extracellular to periplasm
   Fe3+ [extracellular space] <-> Fe3+ [periplasm]

60. iron (III) transport via ABC system, periplasmatic, EC 3.6.3.30
   ATP [cytosol] + Fe3+ [periplasm] + H2O [cytosol] -> ADP [cytosol] + Fe3+ [cytosol] + H+ [cytosol] + phosphate [cytosol]

61. D-Fructose diffusion extracellular to periplasm
   D-Fructose [extracellular space] <-> D-Fructose [periplasm]

62. D-fructose transport via PEP:Pyr PTS, periplasmatic
   D-Fructose [periplasm] + Phosphoenolpyruvate [cytosol] -> D-Fructose 1-phosphate [cytosol] + Pyruvate [cytosol]

63. galactitol diffusion extracellular to periplasm
   galactitol [extracellular space] <-> galactitol [periplasm]

64. Galactitol transport via PEP:Pyr PTS, periplasmatic
   galactitol [periplasm] + Phosphoenolpyruvate [cytosol] -> Galactitol 1-phosphate [cytosol] + Pyruvate [cytosol]

65. D-Galactose diffusion extracellular to periplasm
   D-Galactose [extracellular space] <-> D-Galactose [periplasm]

66. D-galactose transport via ABC system, periplasmatic, EC 3.6.3.17
   ATP [cytosol] + D-Galactose [periplasm] + H2O [cytosol] -> ADP [cytosol] + D-Galactose [cytosol] + H+ [cytosol] + phosphate [cytosol]

67. Galactose Transport (Uniport), periplasmatic
   D-Galactose [periplasm] <-> D-Galactose [cytosol]

68. D-Glucosamine diffusion extracellular to periplasm
   D-Glucosamine [extracellular space] <-> D-Glucosamine [periplasm]

69. D-glucosamine transport via PEP:Pyr PTS, periplasmatic
   D-Glucosamine [periplasm] + Phosphoenolpyruvate [cytosol] -> D-Glucosamine 6-phosphate [cytosol] + Pyruvate [cytosol]

70. glycolaldehyde diffusion extracellular to periplasm
   glycolaldehyde [extracellular space] <-> glycolaldehyde [periplasm]

71. Glycoaldehydye reversible transport, periplasmatic
   glycolaldehyde [periplasm] <-> glycolaldehyde [cytosol]

72. D-glucose diffusion extracellular to periplasm
   D-glucose [extracellular space] <-> D-glucose [periplasm]

73. D-glucose transport via ABC system, periplasmatic, EC 3.6.3.17
   ATP [cytosol] + D-glucose [periplasm] + H2O [cytosol] -> ADP [cytosol] + D-glucose [cytosol] + H+ [cytosol] + phosphate [cytosol]

74. D-glucose transport via PEP:Pyr PTS, periplasmatic
   D-glucose [periplasm] + Phosphoenolpyruvate [cytosol] -> D-Glucose 6-phosphate [cytosol] + Pyruvate [cytosol]

75. L-glutamine diffusion extracellular to periplasm
   L-glutamine [extracellular space] <-> L-glutamine [periplasm]

76. L-glutamine transport via ABC system, periplasmatic, EC 3.6.3.21
   ATP [cytosol] + L-glutamine [periplasm] + H2O [cytosol] -> ADP [cytosol] + L-glutamine [cytosol] + H+ [cytosol] + phosphate [cytosol]

77. L-glutamate diffusion extracellular to periplasm
   L-glutamate [extracellular space] <-> L-glutamate [periplasm]

78. L-glutamate transport via proton symport, reversible, periplasmatic
   L-glutamate [periplasm] + H+ [periplasm] <-> L-glutamate [cytosol] + H+ [cytosol]

79. Major Facilitator (Mfs) Tcdb:2.A.18.6.3, periplasmatic
   L-glutamate [periplasm] + Sodium [periplasm] -> L-glutamate [cytosol] + Sodium [cytosol]

80. Glycerol diffusion extracellular to periplasm
   Glycerol [extracellular space] <-> Glycerol [periplasm]

81. Glycerol Transport via Channel, periplasmatic
   Glycerol [cytosol] <-> Glycerol [periplasm]

82. Oxidized glutathione diffusion extracellular to periplasm
   Oxidized glutathione [extracellular space] <-> Oxidized glutathione [periplasm]

83. oxidized glutathione irreversible uniport, periplasmatic
   Oxidized glutathione [periplasm] -> Oxidized glutathione [cytosol]

84. Water diffusion extracellular to periplasm
   H2O [extracellular space] <-> H2O [periplasm]

85. H2O Transport via Diffusion, periplasmatic
   H2O [periplasm] <-> H2O [cytosol]

86. hydrogen transport, periplasmatic
   Hydrogen [cytosol] <-> Hydrogen [periplasm]

87. Hydrogen diffusion extracellular to periplasm
   Hydrogen [extracellular space] <-> Hydrogen [periplasm]

88. hexanesulfonate diffusion extracellular to periplasm
   hexanesulfonate [extracellular space] <-> hexanesulfonate [periplasm]

89. hexanesulfonate transport via ABC system, periplasmatic
   ATP [cytosol] + H2O [cytosol] + hexanesulfonate [periplasm] -> ADP [cytosol] + H+ [cytosol] + hexanesulfonate [cytosol] + phosphate [cytosol]

90. Mercury (Hg+2) ABC transporter, periplasmatic
   ATP [cytosol] + H2O [cytosol] + Hg2+ [cytosol] -> ADP [cytosol] + H+ [cytosol] + Hg2+ [periplasm] + phosphate [cytosol]

91. Hg2+ diffusion extracellular to periplasm
   Hg2+ [extracellular space] <-> Hg2+ [periplasm]

92. Hypoxanthine diffusion extracellular to periplasm
   Hypoxanthine [extracellular space] <-> Hypoxanthine [periplasm]

93. Hypoxanthine Transport, periplasmatic
   Hypoxanthine [periplasm] <-> Hypoxanthine [cytosol]

94. proton diffusion extracellular to periplasm
   H+ [extracellular space] <-> H+ [periplasm]

95. L-isoleucine diffusion extracellular to periplasm
   L-isoleucine [extracellular space] <-> L-isoleucine [periplasm]

96. L-isoleucine transport via ABC system, periplasmatic
   ATP [cytosol] + H2O [cytosol] + L-isoleucine [periplasm] -> ADP [cytosol] + H+ [cytosol] + L-isoleucine [cytosol] + phosphate [cytosol]

97. L-isoleucine reversible transport via proton symport, periplasmatic
   H+ [periplasm] + L-isoleucine [periplasm] <-> H+ [cytosol] + L-isoleucine [cytosol]

98. Isethionic acid diffusion extracellular to periplasm
   Isethionic acid [extracellular space] <-> Isethionic acid [periplasm]

99. isethionate transport via ABC system, periplasmatic
   ATP [cytosol] + H2O [cytosol] + Isethionic acid [periplasm] -> ADP [cytosol] + H+ [cytosol] + Isethionic acid [cytosol] + phosphate [cytosol]

100. Lactulose diffusion extracellular to periplasm
   Lactulose [extracellular space] <-> Lactulose [periplasm]

101. Lactulose transport via proton symport, periplasmatic
   H+ [periplasm] + Lactulose [periplasm] <-> H+ [cytosol] + Lactulose [cytosol]

102. D-lactate diffusion extracellular to periplasm
   D-lactate [extracellular space] <-> D-lactate [periplasm]

103. D-Lactate Transport via Proton Symport, periplasmatic
   H+ [periplasm] + D-lactate [periplasm] <-> H+ [cytosol] + D-lactate [cytosol]

104. L-lactate diffusion extracellular to periplasm
   L-lactate [extracellular space] <-> L-lactate [periplasm]

105. L-Lactate Reversible Transport via Proton Symport, periplasmatic
   H+ [periplasm] + L-lactate [periplasm] <-> H+ [cytosol] + L-lactate [cytosol]

106. L-cysteate(1-) diffusion extracellular to periplasm
   L-cysteate(1-) [extracellular space] <-> L-cysteate(1-) [periplasm]

107. L-cysteate transport via ABC system, periplasmatic
   L-cysteate(1-) [periplasm] + ATP [cytosol] + H2O [cytosol] -> L-cysteate(1-) [cytosol] + ADP [cytosol] + H+ [cytosol] + phosphate [cytosol]

108. L-leucine diffusion extracellular to periplasm
   L-leucine [extracellular space] <-> L-leucine [periplasm]

109. L-leucine transport via ABC system, periplasmatic
   ATP [cytosol] + H2O [cytosol] + L-leucine [periplasm] -> ADP [cytosol] + H+ [cytosol] + L-leucine [cytosol] + phosphate [cytosol]

110. L-leucine reversible transport via proton symport, periplasmatic
   H+ [periplasm] + L-leucine [periplasm] <-> H+ [cytosol] + L-leucine [cytosol]

111. Maltose diffusion extracellular to periplasm
   Maltose [extracellular space] <-> Maltose [periplasm]

112. maltose transport via PEP:Pyr PTS, periplasmatic
   Maltose [periplasm] + Phosphoenolpyruvate [cytosol] -> Maltose 6-phosphate [cytosol] + Pyruvate [cytosol]

113. mannotriose (beta-1,4) diffusion extracellular to periplasm
   mannotriose (beta-1,4) [extracellular space] <-> mannotriose (beta-1,4) [periplasm]

114. mannotriose transport via ABC transporter, periplasmatic
   ATP [cytosol] + H2O [cytosol] + mannotriose (beta-1,4) [periplasm] -> ADP [cytosol] + H+ [cytosol] + mannotriose (beta-1,4) [cytosol] + phosphate [cytosol]

115. D-Mannose diffusion extracellular to periplasm
   D-Mannose [extracellular space] <-> D-Mannose [periplasm]

116. D-mannose transport via PEP:Pyr PTS, periplasmatic
   D-Mannose [periplasm] + Phosphoenolpyruvate [cytosol] -> D-Mannose 6-phosphate [cytosol] + Pyruvate [cytosol]

117. L-methionine-R-sulfoxide diffusion extracellular to periplasm
   L-methionine-R-sulfoxide [extracellular space] <-> L-methionine-R-sulfoxide [periplasm]

118. L-methionine R-oxide transport via ABC system, periplasmatic
   ATP [cytosol] + H2O [cytosol] + L-methionine-R-sulfoxide [periplasm] -> ADP [cytosol] + H+ [cytosol] + L-methionine-R-sulfoxide [cytosol] + phosphate [cytosol]

119. L-Methionine Sulfoxide diffusion extracellular to periplasm
   L-Methionine Sulfoxide [extracellular space] <-> L-Methionine Sulfoxide [periplasm]

120. L-methionine S-oxide transport via ABC system, periplasmatic
   ATP [cytosol] + H2O [cytosol] + L-Methionine Sulfoxide [periplasm] -> ADP [cytosol] + H+ [cytosol] + L-Methionine Sulfoxide [cytosol] + phosphate [cytosol]

121. D-Methionine diffusion extracellular to periplasm
   D-Methionine [extracellular space] <-> D-Methionine [periplasm]

122. D-methionine transport via ABC system, periplasmatic
   ATP [cytosol] + H2O [cytosol] + D-Methionine [periplasm] -> ADP [cytosol] + H+ [cytosol] + D-Methionine [cytosol] + phosphate [cytosol]

123. L-methionine diffusion extracellular to periplasm
   L-methionine [extracellular space] <-> L-methionine [periplasm]

124. L-methionine transport via ABC system, periplasmatic
   ATP [cytosol] + H2O [cytosol] + L-methionine [periplasm] -> ADP [cytosol] + H+ [cytosol] + L-methionine [cytosol] + phosphate [cytosol]

125. magnesium diffusion extracellular to periplasm
   magnesium [extracellular space] <-> magnesium [periplasm]

126. magnesium transport via ABC system, periplasmatic
   ATP [cytosol] + H2O [cytosol] + magnesium [periplasm] -> ADP [cytosol] + H+ [cytosol] + magnesium [cytosol] + phosphate [cytosol]

127. magnesium transport in/out via permease (no H+), periplasmatic
   magnesium [cytosol] <-> magnesium [periplasm]

128. Mn2+ diffusion extracellular to periplasm
   Mn2+ [extracellular space] <-> Mn2+ [periplasm]

129. manganese transport in via proton symport, periplasmatic
   H+ [periplasm] + Mn2+ [periplasm] -> H+ [cytosol] + Mn2+ [cytosol]

130. D-Mannitol diffusion extracellular to periplasm
   D-Mannitol [extracellular space] <-> D-Mannitol [periplasm]

131. mannitol transport via PEP:Pyr PTS, periplasmatic
   D-Mannitol [periplasm] + Phosphoenolpyruvate [cytosol] -> D-Mannitol 1-phosphate [cytosol] + Pyruvate [cytosol]

132. 3-(n-Morpholino)Propanesulfonic Acid diffusion extracellular to periplasm
   3-(n-Morpholino)Propanesulfonic Acid [extracellular space] <-> 3-(n-Morpholino)Propanesulfonic Acid [periplasm]

133. MOPS transport via ABC system, periplasmatic
   ATP [cytosol] + H2O [cytosol] + 3-(n-Morpholino)Propanesulfonic Acid [periplasm] -> ADP [cytosol] + H+ [cytosol] + 3-(n-Morpholino)Propanesulfonic Acid [cytosol] + phosphate [cytosol]

134. Menaquinone 7 diffusion extracellular to periplasm
   Menaquinone 7 [extracellular space] <-> Menaquinone 7 [periplasm]

135. Menaquinone secretion (menaquinone 7), periplasmatic
   Menaquinone 7 [periplasm] -> Menaquinone 7 [cytosol]

136. methanesulfonate diffusion extracellular to periplasm
   methanesulfonate [extracellular space] <-> methanesulfonate [periplasm]

137. methanesulfonate transport via ABC system (periplasm), periplasmatic
   ATP [cytosol] + H2O [cytosol] + methanesulfonate [periplasm] -> ADP [cytosol] + H+ [cytosol] + methanesulfonate [cytosol] + phosphate [cytosol]

138. Sodium diffusion extracellular to periplasm
   Sodium [extracellular space] <-> Sodium [periplasm]

139. Sodium Proton Antiporter (H:Na Is 1:1), periplasmatic
   H+ [periplasm] + Sodium [cytosol] <-> H+ [cytosol] + Sodium [periplasm]

140. Transport of Ammonium ion, periplasmatic
   Ammonium [periplasm] <-> Ammonium [cytosol]

141. Ammonium diffusion extracellular to periplasm
   Ammonium [extracellular space] <-> Ammonium [periplasm]

142. O2 transport in via diffusion, periplasmatic
   O2 [periplasm] -> O2 [cytosol]

143. O2 diffusion extracellular to periplasm
   O2 [extracellular space] <-> O2 [periplasm]

144. octadecanoate (n-C18:0) diffusion extracellular to periplasm
   octadecanoate (n-C18:0) [extracellular space] <-> octadecanoate (n-C18:0) [periplasm]

145. Octadecanoate transport via proton symport, periplasmatic
   H+ [periplasm] + octadecanoate (n-C18:0) [periplasm] -> H+ [cytosol] + octadecanoate (n-C18:0) [cytosol]

146. Oxalate secretion by diffusion, periplasmatic
   oxalate(2-) [cytosol] -> oxalate(2-) [periplasm]

147. oxalate(2-) diffusion extracellular to periplasm
   oxalate(2-) [extracellular space] <-> oxalate(2-) [periplasm]

148. Lead diffusion extracellular to periplasm
   Lead [extracellular space] <-> Lead [periplasm]

149. Lead (Pb+2) ABC transporter, periplasmatic
   ATP [cytosol] + H2O [cytosol] + Lead [cytosol] -> ADP [cytosol] + H+ [cytosol] + Lead [periplasm] + phosphate [cytosol]

150. Protoheme diffusion extracellular to periplasm
   Protoheme [extracellular space] <-> Protoheme [periplasm]

151. Heme transport via ABC system, periplasmatic
   ATP [cytosol] + H2O [cytosol] + Protoheme [periplasm] -> ADP [cytosol] + H+ [cytosol] + Protoheme [cytosol] + phosphate [cytosol]

152. L-phenylalanine diffusion extracellular to periplasm
   L-phenylalanine [extracellular space] <-> L-phenylalanine [periplasm]

153. L-phenylalanine reversible transport via proton symport, periplasmatic
   H+ [periplasm] + L-phenylalanine [periplasm] <-> H+ [cytosol] + L-phenylalanine [cytosol]

154. phosphate transport via ABC system, periplasmatic
   ATP [cytosol] + H2O [cytosol] + phosphate [periplasm] -> ADP [cytosol] + H+ [cytosol] + 2 phosphate [cytosol]

155. Transport of Orthophosphate, periplasmatic
   H+ [periplasm] + phosphate [periplasm] <-> H+ [cytosol] + phosphate [cytosol]

156. hydrogenphosphate diffusion extracellular to periplasm
   phosphate [extracellular space] <-> phosphate [periplasm]

157. (R)-Pantothenate diffusion extracellular to periplasm
   (R)-Pantothenate [extracellular space] <-> (R)-Pantothenate [periplasm]

158. Pantothenate sodium symporter, periplasmatic
   Sodium [periplasm] + (R)-Pantothenate [periplasm] -> Sodium [cytosol] + (R)-Pantothenate [cytosol]

159. Propionate transport via proton symport reversible, periplasmatic
   H+ [cytosol] + Propionate [cytosol] <-> H+ [periplasm] + Propionate [periplasm]

160. propionate diffusion extracellular to periplasm
   Propionate [extracellular space] <-> Propionate [periplasm]

161. Diphosphate exporter, periplasmatic
   Diphosphate [cytosol] -> Diphosphate [periplasm]

162. Diphosphate diffusion extracellular to periplasm
   Diphosphate [extracellular space] <-> Diphosphate [periplasm]

163. L-proline diffusion extracellular to periplasm
   L-proline [extracellular space] <-> L-proline [periplasm]

164. proline transporter, periplasmatic
   Sodium [periplasm] + L-proline [periplasm] <-> Sodium [cytosol] + L-proline [cytosol]

165. D-ribose diffusion extracellular to periplasm
   D-ribose [extracellular space] <-> D-ribose [periplasm]

166. D-ribose transport via ABC system, periplasmatic, EC 3.6.3.17
   ATP [cytosol] + H2O [cytosol] + D-ribose [periplasm] -> ADP [cytosol] + H+ [cytosol] + phosphate [cytosol] + D-ribose [cytosol]

167. D-ribose transport out via ABC system, periplasmatic
   ATP [cytosol] + H2O [cytosol] + D-ribose [cytosol] -> ADP [cytosol] + H+ [cytosol] + phosphate [cytosol] + D-ribose [periplasm]

168. Salicin diffusion extracellular to periplasm
   Salicin [extracellular space] <-> Salicin [periplasm]

169. salicin transport via PEP:Pyr PTS, periplasmatic
   Phosphoenolpyruvate [cytosol] + Salicin [periplasm] -> Pyruvate [cytosol] + Salicin 6-phosphate [cytosol]

170. D-glucitol diffusion extracellular to periplasm
   D-glucitol [extracellular space] <-> D-glucitol [periplasm]

171. D sorbitol transport via PEPPyr PTS, periplasmatic
   Phosphoenolpyruvate [cytosol] + D-glucitol [periplasm] -> Pyruvate [cytosol] + D-Sorbitol 6-phosphate [cytosol]

172. L-serine diffusion extracellular to periplasm
   L-serine [extracellular space] <-> L-serine [periplasm]

173. L-serine reversible transport via proton symport, periplasmatic
   H+ [periplasm] + L-serine [periplasm] <-> H+ [cytosol] + L-serine [cytosol]

174. Siroheme diffusion extracellular to periplasm
   Siroheme [extracellular space] <-> Siroheme [periplasm]

175. Siroheme transport via ABC system, periplasmatic
   ATP [cytosol] + H2O [cytosol] + Siroheme [periplasm] -> ADP [cytosol] + H+ [cytosol] + phosphate [cytosol] + Siroheme [cytosol]

176. sulfate diffusion extracellular to periplasm
   sulfate [extracellular space] <-> sulfate [periplasm]

177. sulfate transport via ABC system, periplasmatic, EC 3.6.3.25
   ATP [cytosol] + H2O [cytosol] + sulfate [periplasm] -> ADP [cytosol] + H+ [cytosol] + phosphate [cytosol] + sulfate [cytosol]

178. Spermidine diffusion extracellular to periplasm
   Spermidine [extracellular space] <-> Spermidine [periplasm]

179. spermidine transport via ABC system, periplasmatic, EC 3.6.3.31
   ATP [cytosol] + H2O [cytosol] + Spermidine [periplasm] -> ADP [cytosol] + H+ [cytosol] + phosphate [cytosol] + Spermidine [cytosol]

180. Stachyose diffusion extracellular to periplasm
   Stachyose [extracellular space] <-> Stachyose [periplasm]

181. stachyose transport via ABC system (import), periplasmatic
   ATP [cytosol] + H2O [cytosol] + Stachyose [periplasm] -> ADP [cytosol] + H+ [cytosol] + phosphate [cytosol] + Stachyose [cytosol]

182. Succinate diffusion extracellular to periplasm
   Succinate [extracellular space] <-> Succinate [periplasm]

183. succinate transport via proton symport, periplasmatic
   H+ [periplasm] + Succinate [periplasm] <-> H+ [cytosol] + Succinate [cytosol]

184. Sucrose diffusion extracellular to periplasm
   Sucrose [extracellular space] <-> Sucrose [periplasm]

185. sucrose transport via PEP:Pyr PTS, periplasmatic
   Phosphoenolpyruvate [cytosol] + Sucrose [periplasm] -> Pyruvate [cytosol] + Sucrose 6-phosphate [cytosol]

186. sulfoacetate diffusion extracellular to periplasm
   sulfoacetate [extracellular space] <-> sulfoacetate [periplasm]

187. sulfoacetate transport via ABC system, periplasmatic
   ATP [cytosol] + H2O [cytosol] + sulfoacetate [periplasm] -> ADP [cytosol] + H+ [cytosol] + phosphate [cytosol] + sulfoacetate [cytosol]

188. Taurine diffusion extracellular to periplasm
   Taurine [extracellular space] <-> Taurine [periplasm]

189. taurine transport via ABC system, periplasmatic, EC 3.6.3.36
   ATP [cytosol] + H2O [cytosol] + Taurine [periplasm] -> ADP [cytosol] + H+ [cytosol] + phosphate [cytosol] + Taurine [cytosol]

190. Thiamin diffusion extracellular to periplasm
   Thiamin [extracellular space] <-> Thiamin [periplasm]

191. Thiamine Transport in via Proton Antiport, periplasmatic
   H+ [cytosol] + Thiamin [periplasm] <-> H+ [periplasm] + Thiamin [cytosol]

192. Thymidine diffusion extracellular to periplasm
   Thymidine [extracellular space] <-> Thymidine [periplasm]

193. Thymidine Transport in via Proton Symport Reversible, periplasmatic
   H+ [periplasm] + Thymidine [periplasm] <-> H+ [cytosol] + Thymidine [cytosol]

194. Trehalose diffusion extracellular to periplasm
   Trehalose [extracellular space] <-> Trehalose [periplasm]

195. trehalose transport via PEP:Pyr PTS, periplasmatic, EC 2.7.1.69
   Phosphoenolpyruvate [cytosol] + Trehalose [periplasm] -> Pyruvate [cytosol] + alpha,alpha-Trehalose 6-phosphate [cytosol]

196. L-tryptophan diffusion extracellular to periplasm
   L-tryptophan [extracellular space] <-> L-tryptophan [periplasm]

197. L-tryptophan reversible transport via proton symport, periplasmatic
   H+ [periplasm] + L-tryptophan [periplasm] <-> H+ [cytosol] + L-tryptophan [cytosol]

198. thiosulfate(2-) diffusion extracellular to periplasm
   thiosulfate(2-) [extracellular space] <-> thiosulfate(2-) [periplasm]

199. thiosulfate transport via ABC system, periplasmatic, EC 3.6.3.25
   ATP [cytosol] + H2O [cytosol] + thiosulfate(2-) [periplasm] -> ADP [cytosol] + H+ [cytosol] + phosphate [cytosol] + thiosulfate(2-) [cytosol]

200. tetradecanoate (n-C14:0) diffusion extracellular to periplasm
   tetradecanoate (n-C14:0) [extracellular space] <-> tetradecanoate (n-C14:0) [periplasm]

201. Tetradecanoate transport via proton symport, periplasmatic
   H+ [periplasm] + tetradecanoate (n-C14:0) [periplasm] -> H+ [cytosol] + tetradecanoate (n-C14:0) [cytosol]

202. L-tyrosine diffusion extracellular to periplasm
   L-tyrosine [extracellular space] <-> L-tyrosine [periplasm]

203. uracil diffusion extracellular to periplasm
   uracil [extracellular space] <-> uracil [periplasm]

204. uracil transport in via proton symport reversible, periplasmatic
   H+ [periplasm] + uracil [periplasm] <-> H+ [cytosol] + uracil [cytosol]

205. L-valine diffusion extracellular to periplasm
   L-valine [extracellular space] <-> L-valine [periplasm]

206. L-valine transport via ABC system, periplasmatic
   ATP [cytosol] + H2O [cytosol] + L-valine [periplasm] -> ADP [cytosol] + H+ [cytosol] + phosphate [cytosol] + L-valine [cytosol]

207. L-valine reversible transport via proton symport, periplasmatic
   H+ [periplasm] + L-valine [periplasm] <-> H+ [cytosol] + L-valine [cytosol]

Subsystem: Transport, periplasmatic